Organism: Mammaliicoccus stepanovicii. Proteins placed by automatic annotation (unreviewed entries).

Member: cytochrome-c oxidase (EC 7.1.1.9). Genes: qoxB_2 (SAMEA4384403_01706, A0A239ZM92)
  4 Fe(II)-[cytochrome c] + O2 + 8 H(+)(in) = 4 Fe(III)-[cytochrome c] + 2 H2O + 4 H(+)(out) [RHEA:11436]
Member. Genes: qoxB_3 (SAMEA4384403_01780, A0A239ZPC8)
  2 a quinol + O2 = 2 a quinone + 2 H2O [RHEA:55376]

Pathway: oxidative phosphorylation (energy metabolism) in Mammaliicoccus stepanovicii.
